CTP biosynthesis via salvage pathway in Natrialba magadii ATCC 43099

Class: Pyrimidine metabolism. Proteins placed by automatic annotation (unreviewed entries).

Sub-pathway: CTP from cytidine
Step 1 of 3: uridine/cytidine kinase (EC 2.7.1.48). Genes: udk (Nmag_1422, D3STI4)
  cytidine + ATP = CMP + ADP + H(+) [RHEA:24674]
  uridine + ATP = UMP + ADP + H(+) [RHEA:16825]
